# Steroid degradation - Bermanella marisrubri
KEGG pathway bmar00984
Organism: Bermanella marisrubri (Prokaryotes > Bacteria > other Gammaproteobacteria > Bermanella)
The steps and any description are KEGG's general ones. This genome's genes are matched to them by orthology.
Only part of this genome's gene assignments is listed here.
Class: Metabolism > Xenobiotics biodegradation and metabolism

Reactions:
  3-[(3aS,4S,5R,7aS)-5-Hydroxy-7a-methyl-1-oxooctahydro-1H-inden-4-yl]-3-oxopropanoyl-CoA => Acetyl-CoA + (3aS,4S,5R,7aS)-5-Hydroxy-7a-methyl-1-oxooctahydro-1H-indene-4-carboxyl-CoA. 3-[(3aS,4S,5R,7aS)-5-Hydroxy-7a-methyl-1-oxooctahydro-1H-inden-4-yl]-3-oxopropanoyl-CoA + CoA <=> (3aS,4S,5R,7aS)-5-Hydroxy-7a-methyl-1-oxooctahydro-1H-indene-4-carboxyl-CoA + Acetyl-CoA (R13479, EC 2.3.1.16). Catalysed by acetyl-CoA acyltransferase: fadA (HF888_07660).
  9-Carboxy-6-methyl-3,7-dioxononanoyl-CoA => Acetyl-CoA + 7-Carboxy-4-methyl-5-oxoheptanoyl-CoA. 9-Carboxy-6-methyl-3,7-dioxononanoyl-CoA + CoA <=> 7-Carboxy-4-methyl-5-oxoheptanoyl-CoA + Acetyl-CoA (R13483, EC 2.3.1.16). Catalysed by acetyl-CoA acyltransferase: fadA.
  (25R)-3-Oxocholest-4-en-26-oyl-CoA <=> (25S)-3-Oxocholest-4-en-26-oyl-CoA (R13462, EC 5.1.99.4). Catalysed by alpha-methylacyl-CoA racemase: HF888_02730.
  3,24-Dioxocholest-4-en-26-oyl-CoA => Propanoyl-CoA + 3-Oxochol-4-en-24-oyl-CoA. 3,24-Dioxocholest-4-en-26-oyl-CoA + CoA <=> 3-Oxochol-4-en-24-oyl-CoA + Propanoyl-CoA (R13467, EC 2.3.1.16). Catalysed by acetyl-CoA acyltransferase: fadA.
  3,22-Dioxochol-4-en-24-oyl-CoA => Acetyl-CoA + 3-Oxopregnene-20-carboxyl-CoA. 3,22-Dioxochol-4-en-24-oyl-CoA + CoA <=> 3-Oxopregnene-20-carboxyl-CoA + Acetyl-CoA (R13471, EC 2.3.1.16). Catalysed by acetyl-CoA acyltransferase: fadA.
